MapMan bin: Chromatin organisation > DNA methylation > cytosine methylation reader activities
Species: Glycine max
Database: MapMan bin assignment (MapMan store resource 533)
Identifier: 12.5.4
Parent bin: Chromatin organisation > DNA methylation
Child terms with annotated genes: Chromatin organisation > DNA methylation > cytosine methylation reader activities > methylation reader (MBD1-4/12) (4); Chromatin organisation > DNA methylation > cytosine methylation reader activities > methylation reader (MBD10-11) (7)

Chromatin organisation > DNA methylation > cytosine methylation reader activities > methylation reader (MBD1-4/12) (4):
LOC100790117, LOC100790199, LOC100802350, LOC100810153

Chromatin organisation > DNA methylation > cytosine methylation reader activities > methylation reader (MBD10-11) (7):
- LOC100776785 (methyl-CpG-binding domain-containing protein)
- LOC100786540 (methyl-CpG-binding domain-containing protein 10-like)
- LOC100796239 (methyl-CpG-binding domain-containing protein 11)
- LOC100800976 (methyl-CpG-binding domain-containing protein 10)
- LOC100801517 (methyl-CpG-binding domain-containing protein)
- LOC100813840 (uncharacterized LOC100813840)
- LOC100814375 (methyl-CpG-binding domain-containing protein 11)
